Ascorbate biosynthesis

Organism: Arachis duranensis
Source: Plant Reactome R-ADU-1119410; GO: L-ascorbic acid biosynthetic process (GO:0019853)

Inferred computationally, by protein orthology, from the curated rice pathway; names of forms and residue numbers follow that pathway's proteins.

Parent pathway: Cofactor biosyntheses

Steps in order:

Step 1: Conversion of G6P to F6P
Outputs: Fru(6)P
Location: cytosol
Catalysed by: glucose 6-phosphate isomerases, glucose-6-phosphate isomerase activity (EC 5.3.1.9)
Where:
  Fru(6)P = beta-D-fructofuranose 6-phosphate(2-)
  glucose 6-phosphate isomerases = any of Aradu.YY55G
Next: step 2
Leads on, in another pathway, to: mannose-6-phosphate->fructose-6-phosphate (in Mannose degradation)

Step 2: Conversion of F6P to M6P
Inputs: Fru(6)P
Outputs: Man6P
Location: cytosol
Catalysed by: Aradu.3D1M6, mannose-6-phosphate isomerase activity (EC 5.3.1.8)
Where:
  Man6P = D-mannopyranose 6-phosphate(2-)
Follows, from another pathway: Mannokinase (in GDP-mannose metabolism)
Next: step 3

Step 3: Conversion of M6P to M1P
Inputs: Man6P
Outputs: alpha-D-mannose 1-phosphate
Location: cytosol
Catalysed by: Homologues of phosphomannomutase, phosphomannomutase activity (EC 5.4.2.8)
Where:
  Homologues of phosphomannomutase = any of Aradu.2XF2V, Aradu.XNJ7V
Follows, from another pathway: Mannokinase (in GDP-mannose metabolism)
Next: step 4

Step 4: Conversion of M1P to GDP-mannose
Inputs: alpha-D-mannose 1-phosphate + GTP
Outputs: GDP-Man + PPi
Location: cytosol
Catalysed by: Homologues of mannose-1-phosphate guanyltransferase, mannose-1-phosphate guanylyltransferase (GTP) activity (EC 2.7.7.13)
Where:
  GDP-Man = GDP-alpha-D-mannose(2-)
  Homologues of mannose-1-phosphate guanyltransferase = any of Aradu.4L1V9, Aradu.6WN2X
Next: step 5

Step 5: Conversion of GDP-mannose to GDP-galactose
Inputs: GDP-Man
Outputs: GDP-L-galactose
Location: cytosol
Catalysed by: Aradu.ZL6EF, GDP-mannose 3,5-epimerase activity (EC 5.1.3.18)

Step 6: Conversion of G1P to L-Gal
Inputs: alpha-L-galactose-1-phosphate [cytosol] + H2O
Outputs: L-galactose [cytosol] + Pi [cytosol]
Catalysed by: Aradu.JB9TQ [cytosol], L-galactose-1-phosphate phosphatase activity
Where:
  alpha-L-galactose-1-phosphate = beta-L-galactose 1-phosphate
  L-galactose = alpha-L-galactose
Next: step 7

Step 7: Conversion of L-Gal to L-galactono-1,4-lactone
Inputs: NAD+ + L-galactose
Outputs: NADH + H+ + L-galactono-1,4-lactone
Location: cytosol
Catalysed by: Aradu.JVL5D, L-galactose dehydrogenase activity (EC 1.1.1.316)
Next: step 8

Step 8: Formation of ascorbate from L-galactono-1,4-lactone
Inputs: 2 ferricytochrome c [mitochondrial inner membrane] + L-galactono-1,4-lactone [cytosol]
Outputs: 2 ferrocytochrome c [mitochondrial inner membrane] + 3 H+ [mitochondrial intermembrane space] + AscH- [cytosol]
Catalysed by: Aradu.W3BNI [mitochondrial inner membrane], galactonolactone dehydrogenase activity (EC 1.3.2.3)
Where:
  AscH- = L-ascorbate

Genes (10): Aradu.2XF2V, Aradu.3D1M6, Aradu.4L1V9, Aradu.6WN2X, Aradu.JB9TQ, Aradu.JVL5D, Aradu.W3BNI, Aradu.XNJ7V, Aradu.YY55G, Aradu.ZL6EF